Urate degradation in Pachyramphus minor

Class: Purine metabolism. Proteins placed by automatic annotation (unreviewed entries).

Sub-pathway: (S)-allantoin from urate
Step 1 of 3: factor independent urate hydroxylase (EC 1.7.3.3). Genes: Uox (PACMIN_R14028, A0A7K5D3Z0)
  urate + O2 + H2O = 5-hydroxyisourate + H2O2 [RHEA:21368]
